Organism: Tarenaya hassleriana
Source: MapMan bin assignment (PLAZA 5.0)

Genes assigned to this bin (2):
- THA.LOC104822153
- THA.LOC104822970

MapMan bin: Phytohormone action > jasmonic acid > biosynthesis > oxophytodienoate export protein (JASSY)
Identifier: 11.7.1.5
Parent bin: Phytohormone action > jasmonic acid > biosynthesis
